# Traes_1DS_5BAD8947E targets (part 1 of 3)

Organism: Triticum aestivum
Source: PlantRegMap

Genes with the motif in their promoter (2521):
EPlTAEG00000000045, EPlTAEG00000000127, EPlTAEG00000000129, EPlTAEG00000000158, EPlTAEG00000000193, EPlTAEG00000000231, EPlTAEG00000000243, EPlTAEG00000000568, EPlTAEG00000000575, EPlTAEG00000000630, EPlTAEG00000000633, EPlTAEG00000000641, EPlTAEG00000000652, EPlTAEG00000000713, EPlTAEG00000000739, EPlTAEG00000000862, EPlTAEG00000000928, EPlTAEG00000001010, EPlTAEG00000001143, EPlTAEG00000001181, EPlTAEG00000001269, EPlTAEG00000001309, EPlTAEG00000001376, EPlTAEG00000001393, EPlTAEG00000001504,
EPlTAEG00000001539, EPlTAEG00000001566, EPlTAEG00000001680, EPlTAEG00000001696, EPlTAEG00000001749, EPlTAEG00000001833, EPlTAEG00000001962, EPlTAEG00000002057, EPlTAEG00000002175, EPlTAEG00000002202, EPlTAEG00000002305, EPlTAEG00000002338, EPlTAEG00000002442, EPlTAEG00000002550, EPlTAEG00000002578, EPlTAEG00000002666, EPlTAEG00000003026, EPlTAEG00000003035, EPlTAEG00000003134, EPlTAEG00000003287, EPlTAEG00000003293, EPlTAEG00000003361, EPlTAEG00000003534, EPlTAEG00000003915, EPlTAEG00000003946,
EPlTAEG00000003988, EPlTAEG00000004090, EPlTAEG00000004528, EPlTAEG00000004628, EPlTAEG00000004700, EPlTAEG00000004725, EPlTAEG00000004982, EPlTAEG00000005117, EPlTAEG00000005296, EPlTAEG00000005302, EPlTAEG00000005321, EPlTAEG00000005398, EPlTAEG00000005411, EPlTAEG00000005539, EPlTAEG00000005723, EPlTAEG00000005879, EPlTAEG00000006022, EPlTAEG00000006202, EPlTAEG00000006217, EPlTAEG00000006336, EPlTAEG00000006384, EPlTAEG00000006408, EPlTAEG00000006433, EPlTAEG00000006619, EPlTAEG00000006658,
EPlTAEG00000006688, EPlTAEG00000006718, EPlTAEG00000007003, EPlTAEG00000007024, EPlTAEG00000007035, EPlTAEG00000007052, EPlTAEG00000007095, EPlTAEG00000007105, EPlTAEG00000007256, EPlTAEG00000007276, EPlTAEG00000007443, EPlTAEG00000007481, EPlTAEG00000007561, EPlTAEG00000007586, EPlTAEG00000007624, EPlTAEG00000007653, EPlTAEG00000007706, EPlTAEG00000007722, EPlTAEG00000007891, EPlTAEG00000008286, EPlTAEG00000008350, EPlTAEG00000008618, EPlTAEG00000008650, EPlTAEG00000008681, EPlTAEG00000008784,
EPlTAEG00000008796, EPlTAEG00000008856, EPlTAEG00000008943, EPlTAEG00000009044, EPlTAEG00000009072, EPlTAEG00000009118, EPlTAEG00000009153, EPlTAEG00000009198, EPlTAEG00000009220, EPlTAEG00000009456, EPlTAEG00000009504, EPlTAEG00000009677, EPlTAEG00000009690, EPlTAEG00000010140, TRAES3BF000900020CFD_g, TRAES3BF001000020CFD_g, TRAES3BF001300020CFD_g, TRAES3BF002600050CFD_g, TRAES3BF003100010CFD_g, TRAES3BF003800040CFD_g, TRAES3BF003800070CFD_g, TRAES3BF004200030CFD_g, TRAES3BF007600050CFD_g, TRAES3BF009000050CFD_g, TRAES3BF009500020CFD_g,
TRAES3BF009500030CFD_g, TRAES3BF010400160CFD_g, TRAES3BF010400500CFD_g, TRAES3BF010400580CFD_g, TRAES3BF010800040CFD_g, TRAES3BF011100100CFD_g, TRAES3BF011700120CFD_g, TRAES3BF012100020CFD_g, TRAES3BF012500060CFD_g, TRAES3BF012500080CFD_g, TRAES3BF012600130CFD_g, TRAES3BF012700030CFD_g, TRAES3BF012800030CFD_g, TRAES3BF012800110CFD_g, TRAES3BF015000010CFD_g, TRAES3BF015500050CFD_g, TRAES3BF015500060CFD_g, TRAES3BF015800010CFD_TG, TRAES3BF016500010CFD_g, TRAES3BF016700010CFD_g, TRAES3BF016700050CFD_g, TRAES3BF016700080CFD_g, TRAES3BF016800060CFD_g, TRAES3BF017100040CFD_g, TRAES3BF017100050CFD_g,
TRAES3BF018300030CFD_g, TRAES3BF018600020CFD_g, TRAES3BF018700010CFD_g, TRAES3BF019000220CFD_g, TRAES3BF019300190CFD_g, TRAES3BF020300100CFD_g, TRAES3BF021100060CFD_g, TRAES3BF021300040CFD_g, TRAES3BF022400020CFD_g, TRAES3BF022400040CFD_g, TRAES3BF023000060CFD_g, TRAES3BF023600010CFD_g, TRAES3BF023700020CFD_g, TRAES3BF024300020CFD_g, TRAES3BF024600020CFD_g, TRAES3BF024700010CFD_NCG, TRAES3BF024700360CFD_g, TRAES3BF026300050CFD_g, TRAES3BF026500050CFD_g, TRAES3BF026700050CFD_g, TRAES3BF027500020CFD_g, TRAES3BF027900010CFD_g, TRAES3BF027900020CFD_g, TRAES3BF028000050CFD_g, TRAES3BF028700060CFD_g,
TRAES3BF031100020CFD_NCG, TRAES3BF031500010CFD_g, TRAES3BF031900010CFD_g, TRAES3BF032400010CFD_g, TRAES3BF032400060CFD_g, TRAES3BF033000050CFD_g, TRAES3BF033200010CFD_g, TRAES3BF033600030CFD_g, TRAES3BF033800030CFD_g, TRAES3BF033800060CFD_g, TRAES3BF033800090CFD_g, TRAES3BF033900070CFD_g, TRAES3BF033900100CFD_g, TRAES3BF035900070CFD_g, TRAES3BF035900080CFD_g, TRAES3BF035900140CFD_g, TRAES3BF035900190CFD_g, TRAES3BF037300170CFD_g, TRAES3BF037400010CFD_g, TRAES3BF037400020CFD_g, TRAES3BF037500070CFD_g, TRAES3BF038300080CFD_g, TRAES3BF039300010CFD_NCG, TRAES3BF039300030CFD_g, TRAES3BF039300170CFD_g,
TRAES3BF039500150CFD_g, TRAES3BF039800050CFD_g, TRAES3BF040500070CFD_g, TRAES3BF042100160CFD_g, TRAES3BF042200040CFD_g, TRAES3BF042300020CFD_g, TRAES3BF042500040CFD_g, TRAES3BF043100010CFD_g, TRAES3BF043500040CFD_TG, TRAES3BF043500070CFD_g, TRAES3BF043700150CFD_g, TRAES3BF044000030CFD_TG, TRAES3BF044000060CFD_g, TRAES3BF044000090CFD_g, TRAES3BF044200040CFD_g, TRAES3BF044200220CFD_g, TRAES3BF044200230CFD_g, TRAES3BF045500380CFD_g, TRAES3BF045900030CFD_g, TRAES3BF046300160CFD_g, TRAES3BF046400050CFD_g, TRAES3BF047400040CFD_g, TRAES3BF047500030CFD_g, TRAES3BF047500040CFD_g, TRAES3BF048200110CFD_g,
TRAES3BF048400050CFD_g, TRAES3BF048900090CFD_g, TRAES3BF049800100CFD_g, TRAES3BF050300010CFD_g, TRAES3BF050800050CFD_g, TRAES3BF050800360CFD_g, TRAES3BF050900050CFD_g, TRAES3BF051200130CFD_g, TRAES3BF051600050CFD_g, TRAES3BF052700070CFD_g, TRAES3BF053100170CFD_g, TRAES3BF053100390CFD_g, TRAES3BF053100400CFD_g, TRAES3BF053300030CFD_g, TRAES3BF053500040CFD_g, TRAES3BF054800060CFD_g, TRAES3BF056300050CFD_g, TRAES3BF056800100CFD_g, TRAES3BF056800110CFD_g, TRAES3BF057400050CFD_g, TRAES3BF057400070CFD_g, TRAES3BF057400130CFD_g, TRAES3BF057400150CFD_g, TRAES3BF057500030CFD_g, TRAES3BF058200030CFD_g,
TRAES3BF058300010CFD_g, TRAES3BF058700080CFD_g, TRAES3BF059500010CFD_g, TRAES3BF060200010CFD_g, TRAES3BF060500160CFD_g, TRAES3BF060500360CFD_g, TRAES3BF060700090CFD_g, TRAES3BF061100170CFD_g, TRAES3BF061200010CFD_g, TRAES3BF061600050CFD_g, TRAES3BF062000020CFD_g, TRAES3BF062700020CFD_g, TRAES3BF062900030CFD_g, TRAES3BF063800020CFD_g, TRAES3BF064700070CFD_g, TRAES3BF065400030CFD_g, TRAES3BF065400170CFD_g, TRAES3BF066000110CFD_g, TRAES3BF066900010CFD_g, TRAES3BF067800040CFD_g, TRAES3BF067800110CFD_g, TRAES3BF068600030CFD_g, TRAES3BF068700030CFD_g, TRAES3BF068700080CFD_g, TRAES3BF068800020CFD_g,
TRAES3BF068900080CFD_g, TRAES3BF069100060CFD_g, TRAES3BF069600260CFD_g, TRAES3BF069600280CFD_g, TRAES3BF069600300CFD_g, TRAES3BF069600320CFD_g, TRAES3BF070600050CFD_g, TRAES3BF071100050CFD_g, TRAES3BF071100070CFD_g, TRAES3BF071300060CFD_g, TRAES3BF072400220CFD_g, TRAES3BF073300090CFD_g, TRAES3BF073500010CFD_g, TRAES3BF073700160CFD_g, TRAES3BF074100030CFD_g, TRAES3BF074200020CFD_g, TRAES3BF074800040CFD_g, TRAES3BF074800110CFD_g, TRAES3BF074800120CFD_g, TRAES3BF074900030CFD_g, TRAES3BF075800040CFD_NCG, TRAES3BF076300080CFD_g, TRAES3BF076800040CFD_g, TRAES3BF079700030CFD_g, TRAES3BF079900100CFD_g,
TRAES3BF080500030CFD_g, TRAES3BF080700060CFD_g, TRAES3BF082100040CFD_g, TRAES3BF082800210CFD_g, TRAES3BF083000070CFD_g, TRAES3BF083000080CFD_g, TRAES3BF083000110CFD_g, TRAES3BF083800010CFD_g, TRAES3BF084600040CFD_g, TRAES3BF085400040CFD_g, TRAES3BF086800120CFD_g, TRAES3BF087600010CFD_g, TRAES3BF087600030CFD_g, TRAES3BF087700010CFD_RG, TRAES3BF087800030CFD_g, TRAES3BF088500040CFD_g, TRAES3BF089200070CFD_g, TRAES3BF089500090CFD_g, TRAES3BF089900030CFD_g, TRAES3BF090100130CFD_g, TRAES3BF090100140CFD_g, TRAES3BF090200010CFD_g, TRAES3BF090300100CFD_g, TRAES3BF090300140CFD_g, TRAES3BF090400100CFD_g,
TRAES3BF090800060CFD_g, TRAES3BF090900090CFD_g, TRAES3BF091000060CFD_g, TRAES3BF091100010CFD_g, TRAES3BF091100020CFD_g, TRAES3BF091100200CFD_g, TRAES3BF091400410CFD_g, TRAES3BF091500080CFD_g, TRAES3BF091600180CFD_g, TRAES3BF091600190CFD_g, TRAES3BF091600260CFD_g, TRAES3BF092200050CFD_g, TRAES3BF093300010CFD_g, TRAES3BF094000010CFD_g, TRAES3BF094100040CFD_g, TRAES3BF096800100CFD_g, TRAES3BF096800140CFD_g, TRAES3BF096900080CFD_g, TRAES3BF097200020CFD_g, TRAES3BF097800020CFD_g, TRAES3BF098600070CFD_g, TRAES3BF098800100CFD_g, TRAES3BF099000060CFD_g, TRAES3BF099200070CFD_g, TRAES3BF099600100CFD_g,
TRAES3BF099900070CFD_g, TRAES3BF100100080CFD_g, TRAES3BF100600010CFD_TG, TRAES3BF101100090CFD_g, TRAES3BF102200070CFD_g, TRAES3BF102900010CFD_g, TRAES3BF102900020CFD_g, TRAES3BF103100020CFD_g, TRAES3BF104200040CFD_g, TRAES3BF104400030CFD_g, TRAES3BF104400050CFD_g, TRAES3BF104400150CFD_g, TRAES3BF104700020CFD_g, TRAES3BF105300110CFD_g, TRAES3BF105800020CFD_g, TRAES3BF105800040CFD_g, TRAES3BF106700030CFD_g, TRAES3BF108400010CFD_g, TRAES3BF108700100CFD_g, TRAES3BF108800010CFD_g, TRAES3BF108800060CFD_g, TRAES3BF108800070CFD_g, TRAES3BF109300030CFD_g, TRAES3BF110300160CFD_g, TRAES3BF111300030CFD_g,
TRAES3BF112300010CFD_g, TRAES3BF112800020CFD_g, TRAES3BF113300050CFD_g, TRAES3BF113400100CFD_g, TRAES3BF113800010CFD_g, TRAES3BF114000080CFD_g, TRAES3BF114800020CFD_g, TRAES3BF115000220CFD_g, TRAES3BF115600240CFD_g, TRAES3BF116200480CFD_g, TRAES3BF116200500CFD_g, TRAES3BF116600030CFD_g, TRAES3BF117200080CFD_g, TRAES3BF118000020CFD_g, TRAES3BF118000070CFD_g, TRAES3BF119200010CFD_g, TRAES3BF122000040CFD_g, TRAES3BF128500120CFD_g, TRAES3BF128700040CFD_g, TRAES3BF128700050CFD_g, TRAES3BF133900030CFD_g, TRAES3BF136400060CFD_g, TRAES3BF136800080CFD_g, TRAES3BF137200030CFD_g, TRAES3BF139100060CFD_g,
TRAES3BF142500030CFD_g, TRAES3BF150300010CFD_g, TRAES3BF151800050CFD_g, TRAES3BF154300010CFD_g, TRAES3BF155200010CFD_g, TRAES3BF155600010CFD_g, TRAES3BF156200010CFD_g, TRAES3BF156200030CFD_g, TRAES3BF158700010CFD_g, TRAES3BF164100030CFD_g, TRAES3BF168400190CFD_g, TRAES3BF169000030CFD_g, TRAES3BF171500080CFD_g, TRAES3BF171700080CFD_g, TRAES3BF172200130CFD_g, TRAES3BF173900030CFD_g, TRAES3BF175100080CFD_g, TRAES3BF182000010CFD_g, TRAES3BF182600010CFD_g, TRAES3BF186700030CFD_g, TRAES3BF231500020CFD_g, TRAES3BF233500010CFD_g, TRAES3BF234900020CFD_g, TRAES3BF253700040CFD_g, TRAES3BF266400070CFD_g,
TRAES3BF267800010CFD_g, TRAES3BF268000040CFD_g, TRAES3BF268900010CFD_g, TRAES3BF268900050CFD_g, TRAES3BF273200010CFD_g, TRAES3BF274200030CFD_g, TRAES3BF275000020CFD_g, TRAES3BF278100030CFD_g, TRAES3BF279000260CFD_g, TRAES3BF279600010CFD_g, TRAES3BF279900040CFD_g, TRAES3BF280100010CFD_g, Traes_1AL_0121566F8, Traes_1AL_020FE13E5, Traes_1AL_053F6B12B, Traes_1AL_07B3AC9EA, Traes_1AL_0C0DFBE2C, Traes_1AL_0F8CA8C91, Traes_1AL_178EFD20C, Traes_1AL_185F58500, Traes_1AL_1E07FA17E, Traes_1AL_1F3FBE952, Traes_1AL_247E47551, Traes_1AL_248F9075E, Traes_1AL_24A602D25,
Traes_1AL_2BCECD5F2, Traes_1AL_2E9C3A36B, Traes_1AL_2FCFD98E6, Traes_1AL_324584CCA, Traes_1AL_399C1DBF5, Traes_1AL_3B018E72B, Traes_1AL_3C7BC48C5, Traes_1AL_3CB7070FF, Traes_1AL_41717830F, Traes_1AL_441433BD6, Traes_1AL_46F40DCDD, Traes_1AL_4A7E8FE4E, Traes_1AL_51D597B92, Traes_1AL_531221678, Traes_1AL_55948FAB9, Traes_1AL_57FB6CFB0, Traes_1AL_5B93FB670, Traes_1AL_5D7BD417F, Traes_1AL_66905FFA1, Traes_1AL_6A527F156, Traes_1AL_6D083DBE5, Traes_1AL_6F9D822D0, Traes_1AL_727215425, Traes_1AL_7A43105B0, Traes_1AL_81A6723C9,
Traes_1AL_81DEF8553, Traes_1AL_8E93B1B19, Traes_1AL_91970EBB9, Traes_1AL_95111FAAC, Traes_1AL_9EACB3D71, Traes_1AL_A7100841D, Traes_1AL_ABB49D675, Traes_1AL_AD08011AD, Traes_1AL_AE441D736, Traes_1AL_B5DC008B2, Traes_1AL_BE5A46FA1, Traes_1AL_C5D62B4CF, Traes_1AL_C62D86AA8, Traes_1AL_C64C85707, Traes_1AL_CD341167E, Traes_1AL_CD83B0FA4, Traes_1AL_D1D0C2774, Traes_1AL_D20D648FD, Traes_1AL_D7C90A414, Traes_1AL_DAF0517B7, Traes_1AL_DB08E00EB, Traes_1AL_E60FA09AE, Traes_1AL_EADFCA81F, Traes_1AL_ECA71C310, Traes_1AL_EFFE695B8,
Traes_1AL_F095B3F89, Traes_1AL_F245CC03B, Traes_1AL_F33489A57, Traes_1AL_F52A80CEB, Traes_1AL_F663F247B, Traes_1AL_F88FF1D4B, Traes_1AL_FFF6708F9, Traes_1AS_05916C12F, Traes_1AS_09E996677, Traes_1AS_0C27DAB0B, Traes_1AS_171AA28CA, Traes_1AS_23DF839AF, Traes_1AS_240EBA7BA, Traes_1AS_462C8AC79, Traes_1AS_480C99F78, Traes_1AS_49D9971F6, Traes_1AS_58EFB811B, Traes_1AS_655E0ECF6, Traes_1AS_67AB92E39, Traes_1AS_6896175FE, Traes_1AS_787A03D74, Traes_1AS_81D1EF87F, Traes_1AS_81D1EF87F1, Traes_1AS_8291AB55F, Traes_1AS_863D41595,
Traes_1AS_8749E47E3, Traes_1AS_90426254D, Traes_1AS_94AC40BF8, Traes_1AS_986E58F04, Traes_1AS_9A1861111, Traes_1AS_9AB835A69, Traes_1AS_9FC2E0BB3, Traes_1AS_A2ED8DA32, Traes_1AS_A79E210D7, Traes_1AS_A7B4681A7, Traes_1AS_A8AD3BE99, Traes_1AS_AB44CC48D, Traes_1AS_AC509D7F5, Traes_1AS_AEF9A11DC, Traes_1AS_BEFEF1613, Traes_1AS_D22DE2AC0, Traes_1AS_DAA3F1E02, Traes_1AS_E91219F7E, Traes_1AS_EE98F3ED0, Traes_1AS_F08B3720F, Traes_1AS_F9013A945, Traes_1AS_FAE71B5F8, Traes_1AS_FB446F3DC, Traes_1BL_031846484, Traes_1BL_0635E27C2,
Traes_1BL_089AF23BF, Traes_1BL_0B9BFEA691, Traes_1BL_0D4901F87, Traes_1BL_14FCDA235, Traes_1BL_1CF3036E4, Traes_1BL_2073CB7FD, Traes_1BL_21B0974F2, Traes_1BL_22EDF8650, Traes_1BL_262B745D1, Traes_1BL_30A8D14FE, Traes_1BL_33A3CED20, Traes_1BL_34A2B91B8, Traes_1BL_3683C84E8, Traes_1BL_3A4895EC9, Traes_1BL_3BD29FFFF, Traes_1BL_432BBE427, Traes_1BL_488EB8124, Traes_1BL_4B38B0377, Traes_1BL_4D25A4554, Traes_1BL_4EC167332, Traes_1BL_55C8D5D9D, Traes_1BL_6419FCF64, Traes_1BL_7D5F60286, Traes_1BL_7EE7B001F, Traes_1BL_820605728,
Traes_1BL_83EB4F4FA, Traes_1BL_87D534EBA, Traes_1BL_90FE12E2E, Traes_1BL_942ADE5C6, Traes_1BL_A06436818, Traes_1BL_A30620B5E, Traes_1BL_A8555A727, Traes_1BL_A8F40C64A, Traes_1BL_AE2E8D119, Traes_1BL_B451F0CE3, Traes_1BL_B7318A659, Traes_1BL_B8B4C1FB6, Traes_1BL_C202F3DE1, Traes_1BL_C4634A139, Traes_1BL_C6F202394, Traes_1BL_C706FAA2B, Traes_1BL_C9DE3E14F, Traes_1BL_D391EB3FA, Traes_1BL_D4A0D0191, Traes_1BL_DE5AFB97A, Traes_1BL_E2EE8B72D, Traes_1BL_EA11570E2, Traes_1BL_EA4B0643E, Traes_1BL_EFFEA6E06, Traes_1BL_F7B084A51,
Traes_1BS_0012F8EB1, Traes_1BS_06BB96937, Traes_1BS_081FAB9CA, Traes_1BS_0D46B6E15, Traes_1BS_15F9D276D, Traes_1BS_1EEE57162, Traes_1BS_23156BD3C, Traes_1BS_2CDDD5B91, Traes_1BS_2DB0A0050, Traes_1BS_3478EC7C9, Traes_1BS_37426DBD4, Traes_1BS_406EE2272, Traes_1BS_430564A58, Traes_1BS_45869F446, Traes_1BS_45CC4F34B, Traes_1BS_46B22F7E0, Traes_1BS_4AC06222A, Traes_1BS_52F0DAD1E1, Traes_1BS_59A651123, Traes_1BS_6076B22F5, Traes_1BS_62F9E18B0, Traes_1BS_63C28BEB9, Traes_1BS_67DABFDC5, Traes_1BS_68107B5E1, Traes_1BS_7068F56E6,
Traes_1BS_772B0A3AB, Traes_1BS_90E551722, Traes_1BS_A10F5E144, Traes_1BS_A54FE0E6B, Traes_1BS_AC2B8F2DA, Traes_1BS_AF81FE0E3, Traes_1BS_C26CCE0E9, Traes_1BS_C71876BCB, Traes_1BS_FB7D1E170, Traes_1BS_FD4687509, Traes_1DL_04628B1091, Traes_1DL_049082DFC, Traes_1DL_0616D9443, Traes_1DL_1806CFE5F1, Traes_1DL_1B30FD877, Traes_1DL_2B473C495, Traes_1DL_32315BB69, Traes_1DL_3619D1875, Traes_1DL_43133D37D, Traes_1DL_469DA1BF5, Traes_1DL_4ACF54D50, Traes_1DL_4C1B57707, Traes_1DL_50A27C9A1, Traes_1DL_541F138FA, Traes_1DL_54FEE99AD,
Traes_1DL_58BEFEE84, Traes_1DL_59EF59749, Traes_1DL_91F7E350B, Traes_1DL_9C6E346A7, Traes_1DL_A17D0D20B, Traes_1DL_A5FD05D0B, Traes_1DL_AB9D8EBCA, Traes_1DL_B35B0FD4F, Traes_1DL_B4E0123EB, Traes_1DL_B53526AB1, Traes_1DL_B77C961EA, Traes_1DL_B7AF8F4C5, Traes_1DL_BF9577AE1, Traes_1DL_C051CA830, Traes_1DL_C0A00F45C, Traes_1DL_CAED73BAB1, Traes_1DL_CC664F4B6, Traes_1DL_CFA9D789C, Traes_1DL_D25A5C76E, Traes_1DL_EDA7A1267, Traes_1DL_F79BA1493, Traes_1DL_FB2563CAC, Traes_1DS_05BECEA65, Traes_1DS_168D171D2, Traes_1DS_170745093,
Traes_1DS_22E91017C, Traes_1DS_2320B2391, Traes_1DS_31BF24319, Traes_1DS_383BB6F7A, Traes_1DS_4FAD3903A, Traes_1DS_553838359, Traes_1DS_63DD45CC7, Traes_1DS_76628BD73, Traes_1DS_7B8426507, Traes_1DS_7BA7D3B79, Traes_1DS_7BD8D52FD, Traes_1DS_818B903D7, Traes_1DS_8D70617FC, Traes_1DS_8FE31BBF3, Traes_1DS_947F6918F, Traes_1DS_98898BC2C, Traes_1DS_9D5166C61, Traes_1DS_A3C4E6A07, Traes_1DS_CA4185D11, Traes_1DS_D0A4C0082, Traes_1DS_D518C9A11, Traes_1DS_D65AB6BF8, Traes_1DS_D7033DB90, Traes_1DS_DEA870752, Traes_1DS_E3F89AD1A,
Traes_1DS_F244B4E39, Traes_1DS_F5BFD47AA1, Traes_1DS_FD6D9C488, Traes_2AL_0C4E218C4, Traes_2AL_0EFC246E71, Traes_2AL_10BB42A37, Traes_2AL_13DD5A9B7, Traes_2AL_156A85F7D, Traes_2AL_1570C07DE, Traes_2AL_15C637687, Traes_2AL_166405256, Traes_2AL_19C1560D1, Traes_2AL_1BC2CBE14, Traes_2AL_1CEB907D5, Traes_2AL_1D5B0D55C, Traes_2AL_1D7AAA2E2, Traes_2AL_1EF29E2B8, Traes_2AL_25382F498, Traes_2AL_2F1EBA9A5, Traes_2AL_3061B52C7, Traes_2AL_33548C662, Traes_2AL_37C7943DE, Traes_2AL_3F84846F1, Traes_2AL_424A330E5, Traes_2AL_42ECF9B7C,
Traes_2AL_435152104, Traes_2AL_44814E612, Traes_2AL_45E6314EF, Traes_2AL_462550327, Traes_2AL_4677AAD78, Traes_2AL_4B9B7C710, Traes_2AL_5181F4D1F, Traes_2AL_520618712, Traes_2AL_5341725FA, Traes_2AL_56CF420BA, Traes_2AL_5BFA48C2B, Traes_2AL_5F77C3DFF, Traes_2AL_63B2E5BC2, Traes_2AL_68A825535, Traes_2AL_6936D7DD0, Traes_2AL_6AB821D78, Traes_2AL_6C08D8E87, Traes_2AL_6C3F7F0A8, Traes_2AL_7616331DC, Traes_2AL_77B113F15, Traes_2AL_7828A4B5B, Traes_2AL_783493BD6, Traes_2AL_790427452, Traes_2AL_796D6C2DE, Traes_2AL_7B015F2FE,
Traes_2AL_7B60C1980, Traes_2AL_7B7A1FFDC, Traes_2AL_7C5821A85, Traes_2AL_7EBEB171F, Traes_2AL_830D29808, Traes_2AL_8314729DA, Traes_2AL_83158430E, Traes_2AL_8925D57A6, Traes_2AL_8BF94C3FC, Traes_2AL_8BF94C3FC1, Traes_2AL_8CFC7422F, Traes_2AL_8E714CD46, Traes_2AL_9374F1E2F, Traes_2AL_94F14F198, Traes_2AL_9B15EE9C8, Traes_2AL_9D18D50CB, Traes_2AL_9D78F85E2, Traes_2AL_A2BB17CE1, Traes_2AL_A6C25F741, Traes_2AL_A7FF82555, Traes_2AL_AA4A2A57D, Traes_2AL_AB7879087, Traes_2AL_AC36CAF51, Traes_2AL_B13B82BAF, Traes_2AL_B6FD3BC6C,
Traes_2AL_BAF3CDCBB, Traes_2AL_C07505E42, Traes_2AL_C4FB0D2CF, Traes_2AL_C5A1063C9, Traes_2AL_C6A5C5A9E, Traes_2AL_CF04A9EFE, Traes_2AL_D0C3751FD, Traes_2AL_D0DA9D4E5, Traes_2AL_D3715CC49, Traes_2AL_D4901FE23, Traes_2AL_D6FAF0760, Traes_2AL_D750E5897, Traes_2AL_E14DBCFFE, Traes_2AL_E27871425, Traes_2AL_E5616F78B, Traes_2AL_E9F6821DC, Traes_2AL_ED4D3BEC1, Traes_2AL_ED56E8D10, Traes_2AL_F21EC0458, Traes_2AL_F24D031AA, Traes_2AL_F27B50401, Traes_2AL_F46CE5B09, Traes_2AL_FC6DD1383, Traes_2AL_FCACEE2AC, Traes_2AL_FD35E6750,
Traes_2AS_0EA2792B8, Traes_2AS_10BDD27F9, Traes_2AS_17046D640, Traes_2AS_18956EE53, Traes_2AS_2152FF17A, Traes_2AS_26DA90311, Traes_2AS_2AAC00876, Traes_2AS_2FDAC4182, Traes_2AS_328995929, Traes_2AS_36A0A056A, Traes_2AS_42E368404, Traes_2AS_452FED53F, Traes_2AS_506D953C1, Traes_2AS_529825553, Traes_2AS_5677A964A, Traes_2AS_5C5502786, Traes_2AS_621B8FE92, Traes_2AS_656B68D08, Traes_2AS_65B2B36C2, Traes_2AS_6752A8168, Traes_2AS_6AE80EB06, Traes_2AS_743E3AAB2, Traes_2AS_7941B9D9C, Traes_2AS_7AAACC26B, Traes_2AS_838F9275B,
Traes_2AS_8BAFE8B35, Traes_2AS_8BC8B373D, Traes_2AS_952805B42, Traes_2AS_9A4BE5937, Traes_2AS_9A4BE59371, Traes_2AS_9D9D66343, Traes_2AS_A3B0031A6, Traes_2AS_B3DED4CA7, Traes_2AS_B5A6B1C99, Traes_2AS_BEC9B768B, Traes_2AS_C205A90BA, Traes_2AS_C9553D8C2, Traes_2AS_D9B22FAE2, Traes_2AS_DE7DCB294, Traes_2AS_DF1AB5AC4, Traes_2AS_E1BC5FF2C, Traes_2AS_E833C5A3C, Traes_2AS_EC4ADE04E, Traes_2AS_EE80EF583, Traes_2AS_F30070610, Traes_2AS_F415F3A0D, Traes_2AS_FEFDC29F2, Traes_2AS_FFDC62098, Traes_2BL_023BD7732, Traes_2BL_037B89A3A,
Traes_2BL_07EC87598, Traes_2BL_08787D3B4, Traes_2BL_0C3ADFA9F, Traes_2BL_0CB50EA27, Traes_2BL_1129F06C8, Traes_2BL_1724AE8A9, Traes_2BL_173580E45, Traes_2BL_177A50B76, Traes_2BL_1C7224C7A, Traes_2BL_1CB58DAF4, Traes_2BL_208DB7EDF, Traes_2BL_2619F27F8, Traes_2BL_2B376EB8D, Traes_2BL_2B45081D4, Traes_2BL_2C1B04730, Traes_2BL_2CBECCA95, Traes_2BL_2E74E325A, Traes_2BL_2FD539228, Traes_2BL_2FF046824, Traes_2BL_3625D3D5D, Traes_2BL_3BEFDDAA1, Traes_2BL_424BDA37F, Traes_2BL_429364671, Traes_2BL_435152104, Traes_2BL_4611C1667,
Traes_2BL_4A529675B, Traes_2BL_4C9953296, Traes_2BL_4E751AE2D, Traes_2BL_52D693373, Traes_2BL_55A449035, Traes_2BL_580DCA647, Traes_2BL_580DCA6471, Traes_2BL_5845E31B3, Traes_2BL_5D5DCD68E, Traes_2BL_5FD649D78, Traes_2BL_60C35B2FE, Traes_2BL_657939035, Traes_2BL_6707649D3, Traes_2BL_6FB991299, Traes_2BL_7041808D3, Traes_2BL_7194A68D3, Traes_2BL_71D6ADE38, Traes_2BL_72B6D504E, Traes_2BL_739A3AD20, Traes_2BL_75A4C21E7, Traes_2BL_77148B8D8, Traes_2BL_778FB7A6A, Traes_2BL_78B69AD87, Traes_2BL_7BC3DF5C7, Traes_2BL_7E87B8320,
Traes_2BL_809338986, Traes_2BL_84B9D3B7E, Traes_2BL_8AAE18C0B, Traes_2BL_8C0890E16, Traes_2BL_8CD42B820, Traes_2BL_8CFC7422F, Traes_2BL_95D9A2D20, Traes_2BL_971EF25B5, Traes_2BL_9A52A40DC, Traes_2BL_9D58D3765, Traes_2BL_9DABE98FB, Traes_2BL_A245B34ED, Traes_2BL_A3228F565, Traes_2BL_A3C0A1051, Traes_2BL_A42EAB22C, Traes_2BL_A6336460A, Traes_2BL_A6336460A1, Traes_2BL_A87D42F96, Traes_2BL_AACE3AEC6, Traes_2BL_AE15E0609, Traes_2BL_AE761AE4B, Traes_2BL_B06E350C2, Traes_2BL_B0D2559B2, Traes_2BL_B347A3B82, Traes_2BL_BA3D7B951,
Traes_2BL_BB048A4CD, Traes_2BL_BC0592B9E, Traes_2BL_BF24729EA, Traes_2BL_C051606EA, Traes_2BL_C2E7D2B9D, Traes_2BL_C5A1C8C48, Traes_2BL_C6A0AF0E7, Traes_2BL_C71ACBCED, Traes_2BL_CB63525D6, Traes_2BL_CDF8BB132, Traes_2BL_D26B1E5DD, Traes_2BL_D43795B54, Traes_2BL_D8E3A36FC, Traes_2BL_DA2BEB9AB, Traes_2BL_DA4247FC2, Traes_2BL_DA615F345, Traes_2BL_E0439EAC8, Traes_2BL_E19101E1B, Traes_2BL_E20B807DF, Traes_2BL_E507901E4, Traes_2BL_E7871AFBA, Traes_2BL_E932A5AC9, Traes_2BL_EAAB17C84, Traes_2BL_EBD28DCC8, Traes_2BL_EE6EFFBA7,
Traes_2BL_EED456A17, Traes_2BL_F0E3CD6D2, Traes_2BL_F2D9B274E, Traes_2BL_F304D7728, Traes_2BL_F4D4171CB, Traes_2BL_F4D4171CB1, Traes_2BL_FD6FA4C54, Traes_2BL_FDD7CBAD0, Traes_2BL_FDE5A101F, Traes_2BL_FDEA6E1DB, Traes_2BL_FDFB73D87, Traes_2BL_FF6ACBE11, Traes_2BL_FF8002798, Traes_2BS_0556636B2, Traes_2BS_0A777D375, Traes_2BS_0ABED462E, Traes_2BS_23E0AC565, Traes_2BS_263869C54, Traes_2BS_2717F7DA4, Traes_2BS_2FD1D68FB, Traes_2BS_30A763942, Traes_2BS_376A2FCDB, Traes_2BS_3FEDED0E8, Traes_2BS_40E324D13, Traes_2BS_439E3F9A5,
Traes_2BS_4914C7128, Traes_2BS_4E719BB4A, Traes_2BS_4E719BB4A1, Traes_2BS_51A5E656A, Traes_2BS_53F84A9AD, Traes_2BS_5497C0A63, Traes_2BS_5EE1EB5E7, Traes_2BS_6015BC7C6, Traes_2BS_66D0C26F4, Traes_2BS_6C75DDFE1, Traes_2BS_780D3758D, Traes_2BS_788924637, Traes_2BS_7C174F31D, Traes_2BS_7E477AD53, Traes_2BS_81588BD1F, Traes_2BS_88623CD6C, Traes_2BS_88E423F22, Traes_2BS_8BED816B1, Traes_2BS_94D8733BD, Traes_2BS_96AD09CDA, Traes_2BS_98B94C55D, Traes_2BS_9CB52FFC4, Traes_2BS_A408DDB37, Traes_2BS_A90182710, Traes_2BS_AD6DEB270,
Traes_2BS_ADCE4921E, Traes_2BS_AF9A27FE3, Traes_2BS_B4CB084ED, Traes_2BS_B56626C9D, Traes_2BS_B7DEF4B56, Traes_2BS_B88CDE912, Traes_2BS_BA3E89879, Traes_2BS_C147A862A, Traes_2BS_C3D8CE069, Traes_2BS_C5B40CA6B, Traes_2BS_C76CDBA39, Traes_2BS_C8843DDB4, Traes_2BS_CAEE18AAC, Traes_2BS_CB79BAFB1, Traes_2BS_CBB6C2F00, Traes_2BS_CFEB4BD92, Traes_2BS_D21D35E1B, Traes_2BS_DD07C2EE6, Traes_2BS_DDF26C784, Traes_2BS_E07A2637A, Traes_2BS_E15A746F5, Traes_2BS_E69184F76, Traes_2BS_E84E87A7B, Traes_2BS_E876C53E9, Traes_2BS_E9DF7190B,
Traes_2BS_EA06DD64F, Traes_2BS_EB80B2584, Traes_2BS_EDC05A7C5, Traes_2BS_F59B9FA20, Traes_2BS_F828BA5F4, Traes_2BS_F828BA5F41, Traes_2BS_F8ED79291, Traes_2BS_FC5218990, Traes_2DL_00F25E85E, Traes_2DL_011A5420C, Traes_2DL_0232E4102, Traes_2DL_03C813801, Traes_2DL_090C14E29, Traes_2DL_0ED5BDD5B, Traes_2DL_130D6031E, Traes_2DL_194C61EBA, Traes_2DL_1983B702F, Traes_2DL_1AF45DD78, Traes_2DL_213D50BC5, Traes_2DL_25ECA9D57, Traes_2DL_2BBBA8AF9, Traes_2DL_2F058E1B5, Traes_2DL_2FAB69E18, Traes_2DL_397ECC8E4, Traes_2DL_39DFBDF0B,
Traes_2DL_3AEEA1643, Traes_2DL_3B351BA27, Traes_2DL_3E4BFB46E, Traes_2DL_3F2BECA0F, Traes_2DL_408668695, Traes_2DL_41666605D, Traes_2DL_41FF07F25, Traes_2DL_488816050, Traes_2DL_4D00BC16D, Traes_2DL_5168F5470, Traes_2DL_5D3E73A0C1, Traes_2DL_5D9F57D2F, Traes_2DL_5FE860D5F, Traes_2DL_6758F646D, Traes_2DL_6816DFA52, Traes_2DL_7379D1394, Traes_2DL_776B9B786, Traes_2DL_79CAEA964, Traes_2DL_7A912B2E9, Traes_2DL_8616F1BE0, Traes_2DL_868347615, Traes_2DL_8BF5C6D4F, Traes_2DL_8CEB98016, Traes_2DL_9022C3CC4, Traes_2DL_902E4666C,
Traes_2DL_94A4AB136, Traes_2DL_995741941, Traes_2DL_A1EA8F848, Traes_2DL_A63A5FB55, Traes_2DL_A896F63CE, Traes_2DL_A940E9F00, Traes_2DL_AA291009C, Traes_2DL_ACC1F6630, Traes_2DL_AD34A7228, Traes_2DL_B0FB968D4, Traes_2DL_B5B62EE11, Traes_2DL_B8483F711, Traes_2DL_BA25FAB39, Traes_2DL_BC7F606B9, Traes_2DL_BF348914A, Traes_2DL_BF376C39F, Traes_2DL_CCB8231BA, Traes_2DL_CFF382BCC, Traes_2DL_D0B92E21B, Traes_2DL_DA7FB0A9A, Traes_2DL_DECB6FBDB, Traes_2DL_E459548B51, Traes_2DL_E5D274ADF, Traes_2DL_EA1297A24, Traes_2DL_EEEBD04E9,
Traes_2DL_F48387F4E, Traes_2DS_01D75F7C6, Traes_2DS_032B64A46, Traes_2DS_072F43960, Traes_2DS_08BEDE76B, Traes_2DS_09F083EE8, Traes_2DS_0A4ECBCC5, Traes_2DS_0DA073DBD, Traes_2DS_1356C762D, Traes_2DS_149D48FAB, Traes_2DS_1500B6F52, Traes_2DS_15F511161, Traes_2DS_17FCB8B55, Traes_2DS_22634FB3C, Traes_2DS_293A11F47, Traes_2DS_2960BDA25, Traes_2DS_2FB8696E3, Traes_2DS_3C3A2A12A, Traes_2DS_41054BBD7, Traes_2DS_4CD4C5AAD, Traes_2DS_4FD37331F, Traes_2DS_573D41BEB, Traes_2DS_5B00410CD, Traes_2DS_5C2277DB0, Traes_2DS_5DD589A3D,
Traes_2DS_606EF19F6, Traes_2DS_6634EACA7, Traes_2DS_6BECA3D66, Traes_2DS_724FFE15E, Traes_2DS_75FFCEDA7, Traes_2DS_7F9BD7E5F, Traes_2DS_88D21F26A, Traes_2DS_8DCB85D1D, Traes_2DS_8DCB85D1D1, Traes_2DS_91F993B7F, Traes_2DS_9EF7CE4FD, Traes_2DS_A270E9A2B, Traes_2DS_B1F9B7F34, Traes_2DS_B44EFB0B5, Traes_2DS_B9D014DE1, Traes_2DS_BA45672D6, Traes_2DS_BD3856CD8, Traes_2DS_C5644B902, Traes_2DS_C5644B9021, Traes_2DS_CE15FE6DC, Traes_2DS_DA2568B76, Traes_2DS_DA96FB1F9, Traes_2DS_E3708E8B6, Traes_2DS_E74DF5D13, Traes_2DS_E88D3B94E,
Traes_2DS_E941ADF2D, Traes_2DS_EB017CEB4, Traes_2DS_F04F1D341, Traes_2DS_F51385071, Traes_2DS_F6FE20D3E, Traes_2DS_FF6F7DD4A, Traes_3AL_09BE40053, Traes_3AL_10A1A8DE3, Traes_3AL_10AC1767F, Traes_3AL_10BDD27F9, Traes_3AL_17AD8A41A, Traes_3AL_1B542F920, Traes_3AL_1E254DBE9, Traes_3AL_1F6FFB489, Traes_3AL_2BD08DAA6, Traes_3AL_354BA85BB, Traes_3AL_35CA14632, Traes_3AL_5490CF370, Traes_3AL_55EAB485F, Traes_3AL_585690EFD, Traes_3AL_6AA4514CE, Traes_3AL_6B2120DEC, Traes_3AL_716569701, Traes_3AL_7498B1849, Traes_3AL_755F8E3E6,
Traes_3AL_7BF8D47A1, Traes_3AL_81C985682, Traes_3AL_84A266B0D, Traes_3AL_89A8D8809, Traes_3AL_8D3B2C3C2, Traes_3AL_8DF3A399F, Traes_3AL_8FD4F0E98, Traes_3AL_93D25580C, Traes_3AL_970EF6E45, Traes_3AL_98C6EC421, Traes_3AL_A28C10B6C, Traes_3AL_A6B2629B5, Traes_3AL_B9333A4A0, Traes_3AL_B9DCBA1E1, Traes_3AL_C156AB041, Traes_3AL_C178A21CD, Traes_3AL_C5BE59E79, Traes_3AL_C97D62D50, Traes_3AL_CE3238869, Traes_3AL_CF1E3D5D1, Traes_3AL_DC0C79FF9, Traes_3AL_E615D43E4, Traes_3AL_EA9CBB7AE, Traes_3AL_FD5AF52B2, Traes_3AL_FE735DFE9,
Traes_3AL_FFA530300, Traes_3AS_049BB6BAB, Traes_3AS_0BE833FB3, Traes_3AS_23116C584, Traes_3AS_2A0765E10, Traes_3AS_2A38006D4, Traes_3AS_333EB9874, Traes_3AS_3345E6F16, Traes_3AS_3DE42111B, Traes_3AS_3EC230946, Traes_3AS_48DBB1984, Traes_3AS_49390E32A, Traes_3AS_4E919E6081, Traes_3AS_5C3DB2EF8, Traes_3AS_6365342D1, Traes_3AS_6EEB8D2B2, Traes_3AS_6F50A325B, Traes_3AS_7D4A02371, Traes_3AS_84E68B2AB, Traes_3AS_860783913, Traes_3AS_8C46E1C58, Traes_3AS_8D918BD80, Traes_3AS_999829C22, Traes_3AS_A657A936E, Traes_3AS_B15111539
